2021364.4 (emmamglass/bacterialvaginosis_interactions): Selenocompound metabolism
Organism: Bifidobacteriaceae bacterium N170
4 reactions and 12 genes.
The model file names no subsystems; reactions are grouped by the subsystem or pathway that their identifiers have in BiGG, VMH, KEGG or MetaCyc, so a group may be only a fragment of its pathway.
Gene identifiers with a prefix, such as azt:TSH58p_03810, appear to be sequence matches in KEGG and can belong to other species.

1. ATP:selenate adenylyltransferase (rxn23129_c), EC 2.7.7.4
   Selenate + ATP <-> PPi + Adenylylselenate  (cytosol)
   Genes: azt:TSH58p_03810 or gak:X907_0578 or rpe:RPE_1761 or rpd:RPD_1153 or abq:ABAZ39_06030 or pmob:HG718_01310

2. 5-methyltetrahydropteroyltri-L-glutamate:L-selenohomocysteine Se-methyltransferase (rxn16206_c), EC 2.1.1.13, 2.1.1.14
   Selenohomocysteine + 5-Methyltetrahydropteroyltri-L-glutamate <-> Tetrahydropteroyltri-L-glutamate + Selenomethionine  (cytosol)
   Genes: gvg:HMPREF0421_20744 or daa:AKL17_2636

3. Hydrogen selenide:NADP+ oxidoreductase (rxn32752_c), EC 1.8.1.-, 1.8.1.9
   Selenite + 3 NADPH + 4 H+ <-> Selenide + 3 H2O + 3 NADP  (cytosol)
   Genes: cmr:Cycma_1744 or tsm:ASU32_13775 or gvg:HMPREF0421_20118 or psyh:D0S48_18060

4. methaneselenol:NADP+ oxidoreductase (rxn16213_c), EC 1.8.1.9
   Methylselenic acid + 2 NADPH + 3 H+ <-> Methaneselenol + 2 H2O + 2 NADP  (cytosol)
   Genes: cmr:Cycma_1744 or tsm:ASU32_13775 or gvg:HMPREF0421_20118 or psyh:D0S48_18060